Organism: Aeromicrobium endophyticum. Proteins placed by automatic annotation (unreviewed entries).

Sub-pathway: NH(3) and pyruvate from L-alanine
Step 1 of 1: alanine dehydrogenase (EC 1.4.1.1). Genes: ald (DX116_09860, A0A371PDU1)
  L-alanine + NAD(+) + H2O = pyruvate + NH4(+) + NADH + H(+) [RHEA:18405]

Pathway: L-alanine degradation via dehydrogenase pathway (amino-acid degradation) in Aeromicrobium endophyticum.
